Organism: Schaalia turicensis ACS-279-V-Col4. Proteins placed by automatic annotation (unreviewed entries).

Sub-pathway: ppGpp from GTP
Step 1 of 2: GTP diphosphokinase (EC 2.7.6.5). Genes: HMPREF9241_00895 (K0ZFH6)
  GTP + ATP = guanosine 3'-diphosphate 5'-triphosphate + AMP [RHEA:22088]

Pathway: ppGpp biosynthesis (purine metabolism) in Schaalia turicensis ACS-279-V-Col4.
